Transport, Outer Membrane in Mycolicibacterium sp.
Subsystem of Mycolicibacterium sp. 46.1-1 (Dengtongchu/Genome-metabolic-model), a genome-scale metabolic model of Mycolicibacterium sp.. It holds 82 reactions and 1 gene.
The model file names no subsystems; reactions are grouped by the subsystem or pathway that their identifiers have in BiGG, VMH, KEGG or MetaCyc, so a group may be only a fragment of its pathway.

- Chloramphenicol [periplasm] + H+ [periplasm] → Chloramphenicol [extracellular space] + H+ [cytosol]. Chloramphenicol transport via TolC system, encoded by NODE_2_length_509190_cov_56_511901_350.
- Fe(III)dicitrate [extracellular space] + H+ [periplasm] → Fe(III)dicitrate [periplasm] + H+ [cytosol]. Ferric-dicitrate transport via ton system (extracellular), no gene assigned.
- H+ [periplasm] + Salmochelin-S4-Fe-III [extracellular space] → H+ [cytosol] + Salmochelin-S4-Fe-III [periplasm]. Salmochelin S4 Fe III transport via ton system extracellular, no gene assigned.
- H+ [periplasm] + Tetracycline [periplasm] → H+ [cytosol] + Tetracycline [extracellular space]. Tetracycline transport via TolC system, encoded by NODE_2_length_509190_cov_56_511901_350.
Boundary reactions, extracellular space, both ways: 1,3-Propanediol; 2,5-diketo-D-gluconate; 2-Dehydro-D-gluconate; 3-Methylbutanoic acid; 3,4-Dihydroxybenzoate; 4-Hydroxybenzoate; 4 Hydroxypentanoate; 4 Oxopentanoate; 5-Aminopentanoate; N-Acetylneuraminate; L alaninylhistidine; L alaninylleucine; L alaninylthreonine; L alaninyltryptophan; Ampicillin; Arsenate; Beta alanylL alanine; Beta alanyl beta alanine; Beta alanylL glycine; Beta alanylL leucine; Beta Alaninamide; Benzoate; L-Carnosine; Creatine cytosol; Creatinine; D-Lysine; Dimethyl sulfone; D-Ornithine; Glutarate; L glycinylglutamine; L glycinylglutamate; Glycylglycine; L Glycinylmethionine; Glycylphenylalanine; L glycinylserine; Guanine; Bicarbonate; L histidinylglycine; L histidinylhistidine; Isobutyrate; L-Cysteate; Leucylleucine; M-Xylene; Pentanesulfonate; 1-Propanol; Pentanoate; P-methyltoluene; Vanillin; Vanillate.
Boundary reactions, extracellular space, leaves the system: 6 acetylthiohexanoic acid; Linoleic acid (all cis C18:2) n-6; Maltohexaose; Maltose; Nonanoate; 10 Phenyldecanoic acid; 7 Phenylheptanoic acid; 6 Phenylhexanoic acid; 9 Phenylnonanoic acid; 8 Phenyloctanoic acid; 5 phenylvaleric acid; 2 4 6 Trinitrotoluene.
Boundary reactions, periplasm, both ways: 3 Hydroxy 4 acetylthiobutanoic acid; Indole 3 acetate; 3 hydroxydecanoic acid; 3 Hydroxydodecanoic acid; 3 Hydroxytetradecanoic acid; 3 hydroxy cis myristol 7 en; 3 Hydroxyhexadecanoic acid; 3 Hydroxypentanoic acid; 3 hydroxyhexanoic acid; 3 hydroxyheptanoic acid; 3 hydroxyoctanoic acid; 3 Hydroxy 10 phenyldecanoic acid; 3 Hydroxy 5 phenylpentanoic acic; 3 Hydroxy 6 phenylhexanoic acid; 3 Hydroxy 7 phenylheptanoic acid; 3 Hydroxy 8 phenyloctanoic acid; 3 Hydroxy 9 phenylnonanoic acid.